One subsystem of EMBL GEMs Vibrio aerogenes CECT 7868, a genome-scale metabolic model of Vibrio aerogenes CECT 7868: 15 reactions and 15 genes.
The model file names no subsystems; reactions are grouped by the subsystem or pathway that their identifiers have in BiGG, VMH, KEGG or MetaCyc, so a group may be only a fragment of its pathway.

1. Phosphoribosylpyrophosphate synthetase, EC 2.7.6.1
   ATP + Alpha-D-Ribose 5-phosphate <=> AMP + H+ + 5-Phospho-alpha-D-ribose 1-diphosphate  (cytosol)
   Genes: WP_073602440.1 or WP_073602464.1

2. ATP phosphoribosyltransferase, EC 2.4.2.17
   ATP + 5-Phospho-alpha-D-ribose 1-diphosphate => Diphosphate + 1-(5-Phosphoribosyl)-ATP  (cytosol)
   Genes: WP_073606061.1

3. Phosphoribosyl-ATP pyrophosphatase, EC 3.6.1.31
   H2O + 1-(5-Phosphoribosyl)-ATP => H+ + Diphosphate + 1-(5-Phosphoribosyl)-AMP  (cytosol)
   Genes: WP_073606055.1

4. Phosphoribosyl-AMP cyclohydrolase, EC 3.5.4.19
   H2O + 1-(5-Phosphoribosyl)-AMP => 1-(5-Phosphoribosyl)-5-[(5-phosphoribosylamino)methylideneamino]imidazole-4-carboxamide  (cytosol)
   Genes: WP_073606055.1

5. 1-(5-phosphoribosyl)-5-[(5-phosphoribosylamino)methylideneamino)imidazole-4-carboxamide isomerase, EC 5.3.1.16
   1-(5-Phosphoribosyl)-5-[(5-phosphoribosylamino)methylideneamino]imidazole-4-carboxamide <=> 5-[(5-phospho-1-deoxyribulos-1-ylamino)methylideneamino]-1-(5-phosphoribosyl)imidazole-4-carboxamide  (cytosol)
   Genes: WP_073606057.1

6. Imidazole-glycerol-3-phosphate synthase, EC 4.1.3.-
   L-Glutamine + 5-[(5-phospho-1-deoxyribulos-1-ylamino)methylideneamino]-1-(5-phosphoribosyl)imidazole-4-carboxamide => 5-Amino-1-(5-Phospho-D-ribosyl)imidazole-4-carboxamide + D-erythro-1-(Imidazol-4-yl)glycerol 3-phosphate + L-Glutamate + H+  (cytosol)
   Genes: WP_073606056.1 and WP_073606058.1

7. Imidazoleglycerol-phosphate dehydratase, EC 4.2.1.19
   D-erythro-1-(Imidazol-4-yl)glycerol 3-phosphate => H2O + 3-(Imidazol-4-yl)-2-oxopropyl phosphate  (cytosol)
   Genes: WP_073606059.1

8. Histidinol-phosphate transaminase, EC 2.6.1.9
   L-Glutamate + 3-(Imidazol-4-yl)-2-oxopropyl phosphate => 2-Oxoglutarate + L-Histidinol phosphate  (cytosol)
   Genes: WP_073606076.1

9. Histidinol-phosphatase, EC 3.1.3.15
   H2O + L-Histidinol phosphate => L-Histidinol + Phosphate  (cytosol)
   Genes: WP_073606059.1

10. Histidinol dehydrogenase, EC 1.1.1.23
   H2O + L-Histidinol + 2 NAD+ => 3 H+ + L-Histidine + 2 NADH  (cytosol)
   Genes: WP_073606060.1

11. Histidase r, EC 4.3.1.3
   L-Histidine => Ammonium + Urocanate  (cytosol)
   Genes: WP_073603397.1

12. Urocanase, EC 4.2.1.49
   H2O + Urocanate => 4-Imidazolone-5-propanoate  (cytosol)
   Genes: WP_073603396.1

13. Imidazolonepropionase, EC 3.5.2.7
   H2O + 4-Imidazolone-5-propanoate => H+ + N-Formimidoyl-L-glutamate  (cytosol)
   Genes: WP_073603395.1

14. FORGLUIH, EC 3.5.3.13
   2 H+ + H2O + N-Formimidoyl-L-glutamate => Ammonia + N-Formyl-L-glutamate  (cytosol)
   Genes: WP_073603399.1

15. N-Formyl-L-glutamate amidohydrolase, EC 3.5.1.68
   H2O + N-Formyl-L-glutamate => Formate + L-Glutamate + 2 H+  (cytosol)
   Genes: WP_073603400.1

Subsystem: Histidine metabolism